Tetrahydrofolate biosynthesis in Pseudotamlana haliotis

Class: Cofactor biosynthesis. Proteins placed by automatic annotation (unreviewed entries).

Sub-pathway: 2-amino-4-hydroxy-6-hydroxymethyl-7,8-dihydropteridine diphosphate from 7,8-dihydroneopterin triphosphate
Step 3 of 4: dihydroneopterin aldolase (EC 4.1.2.25). Genes: folB (F6U93_12980, A0A6N6M8M8)
  7,8-dihydroneopterin = 6-hydroxymethyl-7,8-dihydropterin + glycolaldehyde [RHEA:10540]

Sub-pathway: 7,8-dihydrofolate from 2-amino-4-hydroxy-6-hydroxymethyl-7,8-dihydropteridine diphosphate and 4-aminobenzoate
Step 1 of 2: dihydropteroate synthase (EC 2.5.1.15). Genes: folP (F6U93_11980, A0A6N6MEU4)
  (7,8-dihydropterin-6-yl)methyl diphosphate + 4-aminobenzoate = 7,8-dihydropteroate + diphosphate [RHEA:19949]

Not placed at a step:
Other members. Genes: folK (F6U93_02720, A0A6N6MFV3), F6U93_06730 (A0A6N6MHE3)
